Organism: Sedimentitalea arenosa. Proteins placed by automatic annotation (unreviewed entries).

Member: tRNA-guanosine(34) preQ1 transglycosylase (EC 2.4.2.29). Genes: tgt (JF290_18595, A0A8J7JCM4)
  7-aminomethyl-7-carbaguanine + guanosine(34) in tRNA = 7-aminomethyl-7-carbaguanosine(34) in tRNA + guanine [RHEA:24104]
Member: S-adenosylmethionine:tRNA ribosyltransferase-isomerase (EC 2.4.99.17). Genes: queA (JF290_17620, A0A8J7LXA9)
  7-aminomethyl-7-carbaguanosine(34) in tRNA + S-adenosyl-L-methionine = epoxyqueuosine(34) in tRNA + adenine + L-methionine + 2 H(+) [RHEA:32155]
Member: epoxyqueuosine reductase (EC 1.17.99.6). Genes: queG (JF290_10005, A0A8J7LSD2)
  epoxyqueuosine(34) in tRNA + AH2 = queuosine(34) in tRNA + A + H2O [RHEA:32159]

Pathway: tRNA-queuosine biosynthesis (trna modification) in Sedimentitalea arenosa.
